Clusters of the STRING functional association network
Organism: Sus scrofa

Mostly uncharacterized, incl. Tricellular tight junction assembly, and Glycine N-benzoyltransferase activity: C15orf61, FMO5, TBX15, LOC100517803, OR10Q1, LRRC52, ILDR1, CES5A, LOC110262115-2, SLC12A4, GCHFR
Mixed, incl. Tricellular tight junction assembly, and Glycine N-benzoyltransferase activity: C15orf61, FMO5, LOC100517803, LRRC52, ILDR1, GCHFR
Stereocilium bundle, and Sensory perception of sound: OTOGL, LHFPL5, CIB2, CEACAM19, CEACAM18, STRC, TMC1, ANGPTL2, TMC2, LMTK2, BRICD5, CDH23, PDZD7, TECTB, ZPLD1, USH1C, MYO7A, USH1G, CABP2, TMPRSS3, OTOG, CLRN2, LOC102158679, CEACAM16, GRXCR2, WHRN, SLITRK6, GIPC3, FILIP1, DAB2, CHRNA10, TRIOBP, ADGRV1, MYO15B, MYO3B, CLRN1, USH2A, EPS8, PXYLP1, LOC100522302, A0A287BQQ6_PIG, TMIE, PCDH15, TECTA, KNCN, LOXHD1, SLC26A5, ESPN, MYO6, PTPRQ, TMEM241
Stereocilium bundle, and Sensory perception of sound: OTOGL, LHFPL5, CIB2, STRC, TMC1, ANGPTL2, TMC2, LMTK2, BRICD5, CDH23, PDZD7, TECTB, ZPLD1, USH1C, MYO7A, USH1G, CABP2, TMPRSS3, OTOG, CLRN2, LOC102158679, GRXCR2, WHRN, SLITRK6, GIPC3, FILIP1, DAB2, CHRNA10, TRIOBP, ADGRV1, MYO15B, MYO3B, CLRN1, USH2A, EPS8, LOC100522302, A0A287BQQ6_PIG, PCDH15, TECTA, KNCN, LOXHD1, SLC26A5, ESPN, MYO6, PTPRQ
Mixed, incl. Stereocilium bundle, and Hearing: LHFPL5, CIB2, TMC1, TMC2, LMTK2, CDH23, PDZD7, USH1C, MYO7A, USH1G, TMPRSS3, CLRN2, LOC102158679, GRXCR2, WHRN, GIPC3, FILIP1, DAB2, CHRNA10, TRIOBP, ADGRV1, MYO15B, MYO3B, CLRN1, USH2A, EPS8, LOC100522302, A0A287BQQ6_PIG, PCDH15, KNCN, LOXHD1, SLC26A5, ESPN, MYO6
Stereocilium bundle, and Calx-beta domain: LHFPL5, CIB2, TMC1, TMC2, CDH23, PDZD7, USH1C, MYO7A, USH1G, CLRN2, GRXCR2, WHRN, CHRNA10, TRIOBP, ADGRV1, MYO3B, CLRN1, USH2A, EPS8, A0A287BQQ6_PIG, PCDH15, KNCN, LOXHD1, SLC26A5, ESPN
Stereocilium, and Calx-beta domain: LHFPL5, CIB2, TMC1, TMC2, CDH23, PDZD7, USH1C, MYO7A, USH1G, WHRN, ADGRV1, MYO3B, CLRN1, USH2A, EPS8, A0A287BQQ6_PIG, PCDH15, ESPN
Mixed, incl. Equilibrioception, and Vestibular reflex: LHFPL5, CIB2, TMC1, TMC2, CDH23, PDZD7, USH1C, MYO7A, USH1G, ADGRV1, CLRN1, USH2A, PCDH15
Equilibrioception: CDH23, USH1C, MYO7A, USH1G, PCDH15
Mixed, incl. FAM92 protein, and Neurobeachin-like, DUF1088: TMEM266, SIL1, SPATA24, PAIP2, ECSCR, DNAJC18, LRBA, CAGE1, FAM92A, SMIM33
Stereocilium tip, and Parallel actin filament bundle assembly: WHRN, MYO3B, EPS8, A0A287BQQ6_PIG, ESPN
Mixed, incl. Nucleotide exchange factor Fes1, and Domain of unknown function (DUF1977): TMEM266, SIL1, SPATA24, ECSCR, DNAJC18
Mixed, incl. Myosin VI binding, and Positive regulation of clathrin-dependent endocytosis: LMTK2, GIPC3, FILIP1, DAB2, MYO6
Mixed, incl. Zona pellucida (ZP) domain, and Arabinose metabolic process: STRC, BRICD5, TECTB, ZPLD1, CABP2, OTOG, SLITRK6, TECTA
Mixed, incl. Positive regulation of heparan sulfate proteoglycan biosynthetic process, and Stereocilium tip: CEACAM19, CEACAM18, CEACAM16, PXYLP1, TMEM241
Mixed, incl. Regulation of microvillus length, and Negative regulation of amyloid-beta formation: RIN3, ZSWIM3, ANKS4B, LOC100513557, LOC100511338, MYO7B, VIL1, RAB43, ABCA7, MYO1A, CASS4, NIPSNAP1, CDHR5, MISP, USP6NL, MAP7, PLS1, SORL1, CDHR2, EMR4, CATSPERE, CD2AP, NAALADL1
Mixed, incl. Regulation of microvillus length, and Class VII myosin, motor domain: ZSWIM3, ANKS4B, MYO7B, VIL1, RAB43, MYO1A, NIPSNAP1, CDHR5, MISP, USP6NL, MAP7, PLS1, CDHR2, EMR4, CATSPERE, NAALADL1
Mixed, incl. Class VII myosin, motor domain, and Domain of unknown function DUF5909: ZSWIM3, ANKS4B, MYO7B, NIPSNAP1, EMR4, CATSPERE
Regulation of microvillus length, and Microtubule-associated protein 7 family: CDHR5, MAP7, PLS1, CDHR2, NAALADL1
Mixed, incl. Negative regulation of tau-protein kinase activity, and Positive regulation of engulfment of apoptotic cell: RIN3, ABCA7, CASS4, SORL1, CD2AP
Mixed, incl. Coiled-coil domain-containing protein CCDC148/CCDC112, and Vestibular receptor cell development: GRXCR1, RASL11B, CCDC125, PTPRK, CCDC148, SDK1
Mixed, incl. CP2 transcription factor, and Uncharacterised protein family UPF0687: KDF1, TOR4A, F1S151_PIG, TCTN3, PYROXD2, ATP2B2, RIPK4, ZNF333, OSBPL3, ESRP1, ESRP2, IRF6, A0A287AS64_PIG, A0A287AZ68_PIG, TMEM170A, RAB40C, C20orf27, ARHGAP32, OVOL2, GRHL2, GRHL1, GRHL3
Mixed, incl. CP2 transcription factor, and Tectonic: KDF1, TCTN3, PYROXD2, RIPK4, OSBPL3, ESRP1, ESRP2, IRF6, OVOL2, GRHL2, GRHL1
Mixed, incl. Pleckstrin homology domain 8, and Epithelial cell morphogenesis involved in placental branching: OSBPL3, ESRP1, ESRP2, OVOL2, GRHL2
Mixed, incl. Transmembrane protein 170, and Scrib-APC-beta-catenin complex: F1S151_PIG, ATP2B2, A0A287AZ68_PIG, TMEM170A, RAB40C
Mixed, incl. Chloride channel, and Azole transmembrane transporter activity: ZBTB12, USP49, ZNF546, PYGO1, PGB, BEST2, ANKRD49, SLC13A4, KRT25, SLC15A4, PPIL4, ZGLP1, PRRT1, TPRN, KCNB1, SLC12A5, NEUROD2, VGLL1, CLIC4, RTBDN, DTX3, CLIC6, DDAH1, CLIC5, ANKRD37, CLIC2, MYADM, SLC25A19
Mixed, incl. Intracellular chloride channel, and Azole transmembrane transporter activity: ZBTB12, PGB, BEST2, ANKRD49, SLC13A4, KRT25, SLC15A4, PPIL4, PRRT1, TPRN, KCNB1, SLC12A5, CLIC4, RTBDN, CLIC6, DDAH1, CLIC5, CLIC2, SLC25A19
Mixed, incl. Intracellular chloride channel, and Phostensin/Taperin: ZBTB12, PGB, SLC15A4, PPIL4, PRRT1, TPRN, SLC12A5, CLIC4, CLIC6, DDAH1, CLIC5, CLIC2
Intracellular chloride channel, and Phostensin/Taperin: PGB, TPRN, CLIC4, CLIC6, CLIC5, CLIC2
Mixed, incl. Histidine transport, and Dimethylargininase activity: ZBTB12, SLC15A4, PPIL4, PRRT1, SLC12A5, DDAH1
Mixed, incl. Kv2 voltage-gated K+ channel, and Thiamine pyrophosphate transmembrane transport: BEST2, ANKRD49, SLC13A4, KRT25, KCNB1, RTBDN, SLC25A19
Mixed, incl. Histone H2B conserved C-terminal lysine deubiquitination, and Protein localization to plasma membrane raft: USP49, PYGO1, VGLL1, DTX3, ANKRD37, MYADM
Mostly uncharacterized, incl. Bcl2-/adenovirus E1B 19kDa-interacting protein 2, and Zinc carboxypeptidase: BNIP2, PRUNE2-2, NEURL1, AGTPBP1, TMEM44, ARMCX6, LGALS12, SHROOM1, ZNF777, ATCAY, LSAMP, PADI2, WFDC1, ADGRE1, FAT3, CRTAC1, PPP1R18, DNAJB14, PRUNE2, SPOCK2, ZSCAN30, TMEM167B, FAM237A-2, NPDC1, CCN5, VSTM4, NCS1, ZNF277, EBF4, MIB2, SLC36A3, AGBL2
Mostly uncharacterized, incl. Bcl2-/adenovirus E1B 19kDa-interacting protein 2, and Zinc carboxypeptidase: BNIP2, PRUNE2-2, NEURL1, AGTPBP1, ARMCX6, LGALS12, SHROOM1, ZNF777, ATCAY, LSAMP, PADI2, WFDC1, ADGRE1, FAT3, CRTAC1, DNAJB14, PRUNE2, SPOCK2, TMEM167B, FAM237A-2, CCN5, VSTM4, NCS1, ZNF277, MIB2, SLC36A3, AGBL2
Mostly uncharacterized, incl. Protein kish, and GPCR family 2, EMR1-like receptor: ARMCX6, LGALS12, SHROOM1, LSAMP, ADGRE1, TMEM167B, CCN5, VSTM4, NCS1, ZNF277, SLC36A3
Mixed, incl. GPCR family 2, EMR1-like receptor, and Shroom family: LGALS12, SHROOM1, LSAMP, ADGRE1, VSTM4, SLC36A3
Mixed, incl. Bcl2-/adenovirus E1B 19kDa-interacting protein 2, and Exopolyphosphatase activity: BNIP2, PRUNE2-2, NEURL1, AGTPBP1, ZNF777, ATCAY, PADI2, FAT3, CRTAC1, DNAJB14, PRUNE2, MIB2
Mixed, incl. Cytosolic carboxypeptidase, N-terminal, and Domain of unknown function (DUF1977): AGTPBP1, ZNF777, FAT3, CRTAC1, DNAJB14
Bcl2-/adenovirus E1B 19kDa-interacting protein 2, and Exopolyphosphatase activity: BNIP2, PRUNE2-2, ATCAY, PADI2, PRUNE2
Mixed, incl. Phostensin/Taperin, and Transcription factor COE1 DNA-binding domain: TMEM44, PPP1R18, ZSCAN30, NPDC1, EBF4
